Organism: Desulfonatronum thiosulfatophilum. Proteins placed by automatic annotation (unreviewed entries).

Member: demethylmenaquinone methyltransferase (EC 2.1.1.163). Genes: menG (SAMN05660653_00658, A0A1G6AYG9), menG (SAMN05660653_02673, A0A1G6E8V5)
  a 2-demethylmenaquinol + S-adenosyl-L-methionine = a menaquinol + S-adenosyl-L-homocysteine + H(+) [RHEA:42640]

Pathway: ubiquinone biosynthesis (cofactor biosynthesis) in Desulfonatronum thiosulfatophilum.
